Malonyl-CoA biosynthesis in Borborobacter arsenicus

Class: Lipid metabolism. Proteins placed by automatic annotation (unreviewed entries).

Sub-pathway: malonyl-CoA from acetyl-CoA
Step 1 of 1: biotin carboxylase (EC 6.3.4.14). Genes: accC (EET67_05955, A0A432V961)
  N(6)-biotinyl-L-lysyl-[protein] + hydrogencarbonate + ATP = N(6)-carboxybiotinyl-L-lysyl-[protein] + ADP + phosphate + H(+) [RHEA:13501]
Step 1 of 1: acetyl-CoA carboxytransferase (EC 2.1.3.15). Genes: accA (EET67_11695, A0A432V6D6), accD (EET67_07750, A0A432V8N4)
  N(6)-carboxybiotinyl-L-lysyl-[protein] + acetyl-CoA = N(6)-biotinyl-L-lysyl-[protein] + malonyl-CoA [RHEA:54728]
